Organism: Desmonostoc muscorum LEGE 12446. Proteins placed by automatic annotation (unreviewed entries).

Sub-pathway: protein N(6)-(lipoyl)lysine from octanoyl-[acyl-carrier-protein]
Step 1 of 2: lipoyl(octanoyl) transferase (EC 2.3.1.181). Genes: lipB (IQ276_14440, A0A8J7CYY7)
  octanoyl-[ACP] + L-lysyl-[protein] = N(6)-octanoyl-L-lysyl-[protein] + holo-[ACP] + H(+) [RHEA:17665]
Step 2 of 2: lipoyl synthase (EC 2.8.1.8). Genes: lipA (IQ276_05835, A0A8J6ZIS6), lipA (IQ276_09795, A0A8J7D067)
  [[Fe-S] cluster scaffold protein carrying a second [4Fe-4S](2+) cluster] + N(6)-octanoyl-L-lysyl-[protein] + 2 oxidized [2Fe-2S]-[ferredoxin] + 2 S-adenosyl-L-methionine + 4 H(+) = [[Fe-S] cluster scaffold protein] + N(6)-[(R)-dihydrolipoyl]-L-lysyl-[protein] + 4 Fe(3+) + 2 hydrogen sulfide + 2 5'-deoxyadenosine + 2 L-methionine + 2 reduced [2Fe-2S]-[ferredoxin] [RHEA:16585]

Pathway: protein lipoylation via endogenous pathway (protein modification) in Desmonostoc muscorum LEGE 12446.
